# Pde8b
Organism: Mus musculus (translated from human by orthology)
Identifier: E9Q4S1
Protein name: High affinity cAMP-specific and IBMX-insensitive 3',5'-cyclic phosphodiesterase 8B

Regulation collected from pathway and interaction resources:
1. Foxp3 (Forkhead box protein P3) regulates transcription of Pde8b [HTRIdb; PMID 20554955]